Organism: Buttiauxella brennerae ATCC 51605. Proteins placed by automatic annotation (unreviewed entries).

Sub-pathway: L-ornithine from N(2)-acetyl-L-ornithine (linear)
Step 1 of 1: acetylornithine deacetylase (EC 3.5.1.16). Genes: argE (M975_3919, A0A1B7IGJ1)
  N(2)-acetyl-L-ornithine + H2O = L-ornithine + acetate [RHEA:15941]

Sub-pathway: N(2)-acetyl-L-ornithine from L-glutamate
Step 1 of 4: amino-acid N-acetyltransferase (EC 2.3.1.1). Genes: argA (M975_2945, A0A1B7IKR3)
  L-glutamate + acetyl-CoA = N-acetyl-L-glutamate + CoA + H(+) [RHEA:24292]
Step 2 of 4: acetylglutamate kinase (EC 2.7.2.8). Genes: argB (M975_3921, A0A1B7IGG8)
  N-acetyl-L-glutamate + ATP = N-acetyl-L-glutamyl 5-phosphate + ADP [RHEA:14629]
Step 3 of 4: N-acetyl-gamma-glutamyl-phosphate reductase (EC 1.2.1.38). Genes: argC (M975_3920, A0A1B7IGI0)
  N-acetyl-L-glutamate 5-semialdehyde + phosphate + NADP(+) = N-acetyl-L-glutamyl 5-phosphate + NADPH + H(+) [RHEA:21588]
Step 4 of 4: acetylornithine transaminase (EC 2.6.1.11); succinyldiaminopimelate transaminase (EC 2.6.1.17). Genes: argD (M975_3438, A0A1B7IIR9), argD (M975_1111, A0A1B7IS92)
  N(2)-acetyl-L-ornithine + 2-oxoglutarate = N-acetyl-L-glutamate 5-semialdehyde + L-glutamate [RHEA:18049]
  N-succinyl-(2S,6S)-2,6-diaminopimelate + 2-oxoglutarate = (S)-2-succinylamino-6-oxoheptanedioate + L-glutamate [RHEA:11960]

Sub-pathway: carbamoyl phosphate from bicarbonate
Step 1 of 1: carbamoyl-phosphate synthase (glutamine-hydrolyzing) (EC 6.3.5.5). Genes: carA (M975_3117, A0A1B7IJC2)
  hydrogencarbonate + L-glutamine + 2 ATP + H2O = carbamoyl phosphate + L-glutamate + 2 ADP + phosphate + 2 H(+) [RHEA:18633]
  L-glutamine + H2O = L-glutamate + NH4(+) [RHEA:15889]
Step 1 of 1: carbamoyl-phosphate synthase (glutamine-hydrolyzing) (EC 6.3.5.5); carbamoyl-phosphate synthase (ammonia) (EC 6.3.4.16). Genes: carB (M975_3116, A0A1B7IJC7)
  hydrogencarbonate + L-glutamine + 2 ATP + H2O = carbamoyl phosphate + L-glutamate + 2 ADP + phosphate + 2 H(+) [RHEA:18633]
  hydrogencarbonate + NH4(+) + 2 ATP = carbamoyl phosphate + 2 ADP + phosphate + 2 H(+) [RHEA:18029]

Sub-pathway: L-arginine from L-ornithine and carbamoyl phosphate
Step 2 of 3: argininosuccinate synthase (EC 6.3.4.5). Genes: argG (M975_3922, A0A1B7IGH5)
  L-citrulline + L-aspartate + ATP = 2-(N(omega)-L-arginino)succinate + AMP + diphosphate + H(+) [RHEA:10932]
Step 3 of 3: argininosuccinate lyase (EC 4.3.2.1). Genes: argH (M975_3923, A0A1B7IGH0)
  2-(N(omega)-L-arginino)succinate = fumarate + L-arginine [RHEA:24020]

Not placed at a step:
Other members. Genes: argR (M975_3251, A0A1B7IJR2), argR (M975_3337, A0A1B7IK17)

Pathway: L-arginine biosynthesis (amino-acid biosynthesis) in Buttiauxella brennerae ATCC 51605.
